# Csa10g013610 targets

Organism: Camelina sativa
Source: PlantRegMap
Method: promoter motif matches that lie in conserved elements or pass the FunTFBS conservation filter

Targets with a functional binding site (FunTFBS) (17):
Csa03g011680, Csa06g001900, Csa06g047290, Csa09g048220, Csa09g059460, Csa09g096380, Csa11g064090, Csa11g074610, Csa11g090410, Csa12g026410, Csa12g030030, Csa12g053960, Csa13g007410, Csa14g036220, Csa15g031550, Csa18g014570, Csa20g041360
